A KEGG organism pathway
Organism: Edwardsiella hoshinae (Prokaryotes > Bacteria > Enterobacteria > Edwardsiella)
Projected from a reference pathway through KEGG orthologs, so not all of it need apply to this organism.
Only part of this genome's gene assignments is listed here.

## Genes
A9798_01365: DNA-directed RNA polymerase subunit alpha [K03040; EC 2.7.7.6]
A9798_15910: DNA-directed RNA polymerase subunit beta [K03043; EC 2.7.7.6]
A9798_15905: DNA-directed RNA polymerase subunit beta' [K03046; EC 2.7.7.6]
A9798_00155: DNA-directed RNA polymerase subunit omega [K03060; EC 2.7.7.6]

The pathway described above: RNA polymerase - Edwardsiella hoshinae
KEGG pathway eho03020
Class: Genetic Information Processing > Transcription
